L-asparagine biosynthesis in Eubacterium ramulus ATCC 29099

Class: Amino-acid biosynthesis. Proteins placed by automatic annotation (unreviewed entries).

Sub-pathway: L-asparagine from L-aspartate (ammonia route)
Step 1 of 1: aspartate--ammonia ligase (EC 6.3.1.1). Genes: asnA (HMPREF0373_01709, U2PR60)
  L-aspartate + NH4(+) + ATP = L-asparagine + AMP + diphosphate + H(+) [RHEA:11372]
